Organism: Avicennia marina
Source: MapMan bin assignment (PLAZA 5.0)

Metal cation transporter (11):
MSTRG.5219, MSTRG.27851, MSTRG.24703, MSTRG.17475, MSTRG.17743, MSTRG.11187, MSTRG.7744, MSTRG.26616, MSTRG.21890, MSTRG.22802, MSTRG.27852

Metal cation transporter (3):
MSTRG.14290, MSTRG.23114, MSTRG.7463

MapMan bin: Solute transport > channels > CorA family
Identifier: 24.3.3
Parent bin: Solute transport > channels
Child terms with annotated genes: Solute transport > channels > CorA family > metal cation transporter (MRS/MGT) (11); Solute transport > channels > CorA family > metal cation transporter (CorA) (3)
